A KEGG organism pathway
Organism: Halomonas binhaiensis (Prokaryotes > Bacteria > other Gammaproteobacteria > Halomonas)
Genes are placed on KEGG's reference pathway by orthology. The organism may not use every step.

## Reaction sequence 1
1) Oxaloacetate + Propanoyl-CoA <=> 2-Methylcitrate. 2-Methylcitrate + CoA <=> Propanoyl-CoA + Oxaloacetate + H2O (R00931, EC 2.3.3.5). Catalysed by 2-methylcitrate synthase: prpC (E4T21_05385).
2) 2-Methylcitrate => 2-Methyl-trans-aconitate. 2-Methylcitrate <=> 2-Methyl-trans-aconitate + H2O (R11263, EC 4.2.1.117). Catalysed by 2-methylcitrate dehydratase (2-methyl-trans-aconitate forming): acnD (E4T21_05390).
3) 2-Methyl-trans-aconitate <=> (Z)-But-2-ene-1,2,3-tricarboxylate (R11264, EC 5.3.3.-). Catalysed by 2-methylaconitate isomerase: prpF (E4T21_05395).
- Alternative to steps 2-3: 2-Methylcitrate => (Z)-But-2-ene-1,2,3-tricarboxylate. 2-Methylcitrate <=> (Z)-But-2-ene-1,2,3-tricarboxylate + H2O (R04424, EC 4.2.1.79). Catalysed by 2-methylcitrate dehydratase: E4T21_05400.
4) (Z)-But-2-ene-1,2,3-tricarboxylate <=> (2S,3R)-3-Hydroxybutane-1,2,3-tricarboxylate. (2S,3R)-3-Hydroxybutane-1,2,3-tricarboxylate <=> (Z)-But-2-ene-1,2,3-tricarboxylate + H2O (R04425, EC 4.2.1.99). Catalysed by aconitate hydratase 2 / 2-methylisocitrate dehydratase: acnB (E4T21_10775).
5) (2S,3R)-3-Hydroxybutane-1,2,3-tricarboxylate <=> Succinate. (2S,3R)-3-Hydroxybutane-1,2,3-tricarboxylate <=> Pyruvate + Succinate (R00409, EC 4.1.3.30). Catalysed by methylisocitrate lyase: prpB (E4T21_05380).
6) Succinate => Fumarate. Quinone + Succinate <=> Hydroquinone + Fumarate (R02164, EC 1.3.5.1). Catalysed by succinate dehydrogenase flavoprotein subunit: E4T21_05585; succinate dehydrogenase iron-sulfur subunit: E4T21_05590; succinate dehydrogenase cytochrome b subunit: sdhC (E4T21_05575); succinate dehydrogenase membrane anchor subunit: sdhD (E4T21_05580).
7) Fumarate => (S)-Malate. (S)-Malate <=> Fumarate + H2O (R01082, EC 4.2.1.2). Catalysed by fumarate hydratase, class I: E4T21_10135; fumarate hydratase, class II: E4T21_08700.
8) (S)-Malate => Oxaloacetate. (S)-Malate + NAD+ <=> Oxaloacetate + NADH + H+ (R00342, EC 1.1.1.37). Catalysed by malate dehydrogenase: E4T21_04360.

## Further reactions
- Propenoyl-CoA <=> 3-Hydroxypropionyl-CoA. 3-Hydroxypropionyl-CoA <=> Propenoyl-CoA + H2O (R03045, EC 4.2.1.17). Catalysed by 3-hydroxyacyl-CoA dehydrogenase / enoyl-CoA hydratase / 3-hydroxybutyryl-CoA epimerase / enoyl-CoA isomerase: fadB (E4T21_05515).
- 3-Oxopropanoate => Acetyl-CoA. 3-Oxopropanoate + CoA + NAD+ <=> Acetyl-CoA + CO2 + NADH + H+ (R00705, EC 1.2.1.18, 1.2.1.27). Catalysed by malonate-semialdehyde dehydrogenase (acetylating) / methylmalonate-semialdehyde dehydrogenase: E4T21_16040, E4T21_19395, E4T21_20140.
- 3-Oxopropanoate => Acetyl-CoA. 3-Oxopropanoate + CoA + NADP+ <=> Acetyl-CoA + CO2 + NADPH + H+ (R00706, EC 1.2.1.18). Catalysed by malonate-semialdehyde dehydrogenase (acetylating) / methylmalonate-semialdehyde dehydrogenase: E4T21_16040, E4T21_19395, E4T21_20140.
- Propanoyl-CoA => (S)-Methylmalonyl-CoA. ATP + Propanoyl-CoA + HCO3- <=> ADP + Orthophosphate + (S)-Methylmalonyl-CoA (R01859, EC 6.4.1.3). Catalysed by acetyl-CoA/propionyl-CoA/long-chain acyl-CoA carboxylase, biotin carboxylase, biotin carboxyl carrier protein: E4T21_06190.
- Propanoyl-CoA <=> Propionyladenylate. Propionyladenylate + CoA <=> AMP + Propanoyl-CoA (R00926, EC 6.2.1.1). Catalysed by acetyl-CoA synthetase: E4T21_06940, acs (E4T21_16055).
- Propionyladenylate <=> Propanoate. ATP + Propanoate <=> Diphosphate + Propionyladenylate (R01354, EC 6.2.1.1). Catalysed by acetyl-CoA synthetase: E4T21_06940, acs.
- Propanoate <=> Propanoyl-CoA. ATP + Propanoate + CoA <=> ADP + Orthophosphate + Propanoyl-CoA (R00920, EC 6.2.1.13). Catalysed by acetate---CoA ligase (ADP-forming): E4T21_12925.
- Propanoyl phosphate <=> Propanoyl-CoA. Propanoyl-CoA + Orthophosphate <=> Propanoyl phosphate + CoA (R00921, EC 2.3.1.8). Catalysed by phosphate acetyltransferase: pta (E4T21_05915); phosphate acetyltransferase: pta (E4T21_13560).
- Thiamin diphosphate + 2-Oxobutanoate => 2-(alpha-Hydroxypropyl)thiamine diphosphate. 2-Oxobutanoate + Thiamin diphosphate <=> 2-(alpha-Hydroxypropyl)thiamine diphosphate + CO2 (R10996, EC 1.2.4.4). Catalysed by 2-oxoisovalerate dehydrogenase E1 component subunit alpha: E4T21_08895; 2-oxoisovalerate dehydrogenase E1 component subunit beta: E4T21_08900.
- 2-(alpha-Hydroxypropyl)thiamine diphosphate + Enzyme N6-(lipoyl)lysine <=> Enzyme N6-(S-propyldihydrolipoyl)lysine + Thiamin diphosphate (R10997, EC 1.2.4.4). Catalysed by 2-oxoisovalerate dehydrogenase E1 component subunit alpha: E4T21_08895; 2-oxoisovalerate dehydrogenase E1 component subunit beta: E4T21_08900.
- Enzyme N6-(S-propyldihydrolipoyl)lysine => Enzyme N6-(dihydrolipoyl)lysine + Propanoyl-CoA. Propanoyl-CoA + Enzyme N6-(dihydrolipoyl)lysine <=> CoA + Enzyme N6-(S-propyldihydrolipoyl)lysine (R10998, EC 2.3.1.168). Catalysed by 2-oxoisovalerate dehydrogenase E2 component (dihydrolipoyl transacylase): E4T21_08905.
- Enzyme N6-(dihydrolipoyl)lysine => Enzyme N6-(lipoyl)lysine. Enzyme N6-(dihydrolipoyl)lysine + NAD+ <=> Enzyme N6-(lipoyl)lysine + NADH + H+ (R07618, EC 1.8.1.4). Catalysed by dihydrolipoyl dehydrogenase: lpdA (E4T21_05605).
- Propanoate <=> Propanoyl phosphate. ATP + Propanoate <=> ADP + Propanoyl phosphate (R01353, EC 2.7.2.1). Catalysed by acetate kinase: E4T21_13555.
- 3-Oxopropanoate <=> beta-Alanine. L-Alanine + 3-Oxopropanoate <=> Pyruvate + beta-Alanine (R00907, EC 2.6.1.18). Catalysed by beta-alanine--pyruvate transaminase: E4T21_20135.
- Acetyl-CoA => Malonyl-CoA. ATP + Acetyl-CoA + HCO3- <=> ADP + Orthophosphate + Malonyl-CoA (R00742, EC 6.4.1.2). Catalysed by acetyl-CoA carboxylase, biotin carboxylase subunit: E4T21_06815, accC (E4T21_07905); acetyl-CoA carboxylase carboxyl transferase subunit alpha: E4T21_03025; acetyl-CoA carboxylase carboxyl transferase subunit beta: E4T21_08370; acetyl-CoA carboxylase biotin carboxyl carrier protein: E4T21_07910; acetyl-CoA/propionyl-CoA/long-chain acyl-CoA carboxylase, biotin carboxylase, biotin carboxyl carrier protein: E4T21_06190.
- Malonyl-CoA => Acetyl-CoA. Malonyl-CoA <=> Acetyl-CoA + CO2 (R00233, EC 4.1.1.9). Catalysed by malonyl-CoA decarboxylase: E4T21_06255, E4T21_17315.
- (S)-Methylmalonate semialdehyde => Propanoyl-CoA. (S)-Methylmalonate semialdehyde + CoA + NAD+ <=> Propanoyl-CoA + CO2 + NADH + H+ (R00935, EC 1.2.1.27). Catalysed by malonate-semialdehyde dehydrogenase (acetylating) / methylmalonate-semialdehyde dehydrogenase: E4T21_16040, E4T21_19395, E4T21_20140.
- Succinate <=> Succinyl-CoA. ATP + Succinate + CoA <=> ADP + Orthophosphate + Succinyl-CoA (R00405, EC 6.2.1.5). Catalysed by succinyl-CoA synthetase alpha subunit: sucD (E4T21_05615); succinyl-CoA synthetase beta subunit: sucC (E4T21_05610).
- Glycerone phosphate => Methylglyoxal. Glycerone phosphate <=> Methylglyoxal + Orthophosphate (R01016, EC 4.2.3.3). Catalysed by methylglyoxal synthase: E4T21_19495.

Name of this pathway: Propanoate metabolism - Halomonas binhaiensis
KEGG pathway hbh00640
Class: Metabolism > Carbohydrate metabolism

## Modules complete in this genome
- Methylcitrate cycle (M00982)
